# Bacterial secretion system - Chloracidobacterium sp. MS 40/45
KEGG pathway chlo03070
Organism: Chloracidobacterium sp. MS 40/45 (Prokaryotes > Bacteria > Acidobacteriota > Chloracidobacterium)
Derived from the reference map by orthology, which does not show that the pathway is active here.
Class: Environmental Information Processing > Membrane transport

Gram-negative bacteria secrete a wide range of proteins whose functions include biogenesis of organelles, such as pilli and flagella, nutrient acquisition, virulence, and efflux of drugs and other toxins. Six distinct secretion systems have been shown to mediate protein export through the inner and outer membranes of Gram-negative bacteria. These pathways are highly conserved throughout the Gram-negative bacterial species. In Gram-positive bacteria, secreted proteins are commonly translocated across the single membrane by the Sec pathway or the two-arginine (Tat) pathway.

Genes:
  J8C02_04195: TolC family protein [K12340]
  J8C02_06345: TolC family protein [K12340]
  J8C02_14595: hypothetical protein [K03222]
  sctR (J8C02_11265): type III secretion system export apparatus subunit SctR [K03226]
  J8C02_14075: EscU/YscU/HrcU family type III secretion system export apparatus switch protein [K03229]
  sctV (J8C02_12045): type III secretion system export apparatus subunit SctV [K03230]
  sctN (J8C02_12925): type III secretion system ATPase SctN [K03224; EC 7.4.2.8]
  sctL (J8C02_12015): type III secretion system stator protein SctL [K03223]
  J8C02_02085: hypothetical protein [K02453]
  J8C02_02090: type II secretion system protein [K02456]
  J8C02_02095: type II secretion system protein [K02456]
  J8C02_02240: hypothetical protein [K02456]
  J8C02_10185: type II secretion system protein [K02456]
  secD (J8C02_00635): protein translocase subunit SecD [K03072]
  secF (J8C02_00640): protein translocase subunit SecF [K03074]
  secE (J8C02_01140): preprotein translocase subunit SecE [K03073]
  secG (J8C02_10760): preprotein translocase subunit SecG [K03075]
  secY (J8C02_07255): preprotein translocase subunit SecY [K03076]
  yajC (J8C02_01870): preprotein translocase subunit YajC [K03210]
  yidC (J8C02_03485): membrane protein insertase YidC [K03217]
  secA (J8C02_03760): preprotein translocase subunit SecA [K03070; EC 7.4.2.8]
  ftsY (J8C02_06480): signal recognition particle-docking protein FtsY [K03110]
  ffh (J8C02_09245): signal recognition particle protein [K03106; EC 3.6.5.4]
  J8C02_04240: twin-arginine translocase TatA/TatE family subunit [K03116]
  J8C02_09910: twin-arginine translocase TatA/TatE family subunit [K03116]
  tatC (J8C02_09905): twin-arginine translocase subunit TatC [K03118]
